Isoprenoid biosynthesis in Nakamurella multipartita DSM 44233

Genome GCF_000024365.1 (Actinomycetota); 13 of 18 orthologous groups present.

- GlpA, Glycerol-3-phosphate dehydrogenase (COG0578; EC 1.1.5.3): NAMU_RS00090 (WP_012813929.1, 562 aa), NAMU_RS06810 (WP_015746673.1, 579 aa), NAMU_RS16380 (WP_015748509.1, 550 aa), NAMU_RS16985 (WP_015748629.1, 536 aa), NAMU_RS26290 (WP_015750371.1, 572 aa)
  a quinone + sn-glycerol 3-phosphate = dihydroxyacetone phosphate + a quinol
- GpsA, Glycerol-3-phosphate dehydrogenase (COG0240; EC 1.1.1.94): NAMU_RS01025 (WP_012814116.1, 343 aa), NAMU_RS07420 (WP_015746789.1, 336 aa)
  (1) sn-glycerol 3-phosphate + NAD(+) = dihydroxyacetone phosphate + NADH + H(+). (2) sn-glycerol 3-phosphate + NADP(+) = dihydroxyacetone phosphate + NADPH + H(+)
- DAK1, Dihydroxyacetone kinase (COG2376; EC 2.7.1.29;EC 2.7.1.121): NAMU_RS08275 (WP_015746952.1, 333 aa), NAMU_RS08280 (WP_015746953.1, 218 aa), NAMU_RS21790 (WP_015749504.1, 331 aa), NAMU_RS21795 (WP_015749505.1, 211 aa)
  dihydroxyacetone + ATP = dihydroxyacetone phosphate + ADP + H(+); dihydroxyacetone + phosphoenolpyruvate = dihydroxyacetone phosphate + pyruvate
- GldA, Glycerol dehydrogenase (COG0371; EC 1.1.1.6): NAMU_RS09555 (WP_015747203.1, 349 aa), NAMU_RS16420 (WP_015748517.1, 459 aa)
  glycerol + NAD(+) = dihydroxyacetone + NADH + H(+)
- Idi, Isopentenyldiphosphate isomerase (COG1443; EC 5.3.3.2): NAMU_RS10100 (WP_015747310.1, 210 aa)
  isopentenyl diphosphate = dimethylallyl diphosphate
- LldD, Isopentenyl-diphosphate delta-isomerase (COG1304; EC 5.3.3.2): NAMU_RS03855 (WP_015746106.1, 393 aa), NAMU_RS06225 (WP_015746561.1, 375 aa), NAMU_RS15745 (WP_015748388.1, 347 aa), NAMU_RS26270 (WP_015750367.1, 422 aa)
  isopentenyl diphosphate = dimethylallyl diphosphate
- Dxr, 1-deoxy-D-xylulose 5-phosphate reductoisomerase (COG0743; EC 1.1.1.267): NAMU_RS10855 (WP_138180098.1, 415 aa)
  2-C-methyl-D-erythritol 4-phosphate + NADP(+) = 1-deoxy-D-xylulose 5-phosphate + NADPH + H(+)
- IspA, Geranylgeranyl pyrophosphate synthase (COG0142; EC 2.5.1.10): NAMU_RS04930 (WP_174299009.1, 331 aa), NAMU_RS12450 (WP_015747758.1, 385 aa), NAMU_RS15800 (WP_169312509.1, 364 aa), NAMU_RS25315 (WP_015750185.1, 333 aa)
  isopentenyl diphosphate + (2E)-geranyl diphosphate = (2E,6E)-farnesyl diphosphate + diphosphate
- IspD, 2-C-methyl-D-erythritol 4-phosphate cytidylyltransferase (COG1211; EC 2.7.7.60): NAMU_RS04335 (WP_015746193.1, 381 aa)
  2-C-methyl-D-erythritol 4-phosphate + CTP + H(+) = 4-CDP-2-C-methyl-D-erythritol + diphosphate
- IspE, 4-diphosphocytidyl-2-C-methyl-D-erythritol 2-phosphate synthase (COG1947; EC 2.7.1.148): NAMU_RS22545 (WP_217180588.1, 300 aa)
  4-CDP-2-C-methyl-D-erythritol + ATP = 4-CDP-2-C-methyl-D-erythritol 2-phosphate + ADP + H(+)
- IspF, 2-C-methyl-D-erythritol 2,4-cyclodiphosphate synthase (COG0245; EC 4.6.1.12): NAMU_RS04335 (WP_015746193.1, 381 aa)
  4-CDP-2-C-methyl-D-erythritol 2-phosphate = 2-C-methyl-D-erythritol 2,4-cyclic diphosphate + CMP
- IspG, 4-hydroxy-3-methylbut-2-enyl diphosphate synthase IspG/GcpE (COG0821; EC 1.17.7.1;EC 1.17.7.3): NAMU_RS10865 (WP_015747454.1, 394 aa)
  (2E)-4-hydroxy-3-methylbut-2-enyl diphosphate + 2 oxidized [2Fe-2S]-[ferredoxin] + H2O = 2-C-methyl-D-erythritol 2,4-cyclic diphosphate + 2 reduced [2Fe-2S]-[ferredoxin] + H(+); (2E)-4-hydroxy-3-methylbut-2-enyl diphosphate + oxidized [flavodoxin] + H2O + 2 H(+) = 2-C-methyl-D-erythritol 2,4-cyclic diphosphate + reduced [flavodoxin]
- IspH, 4-Hydroxy-3-methylbut-2-enyl diphosphate reductase IspH (COG0761; EC 1.17.7.4): NAMU_RS21760 (WP_015749498.1, 326 aa)
  (1) isopentenyl diphosphate + 2 oxidized [2Fe-2S]-[ferredoxin] + H2O = (2E)-4-hydroxy-3-methylbut-2-enyl diphosphate + 2 reduced [2Fe-2S]-[ferredoxin] + 2 H(+). (2) dimethylallyl diphosphate + 2 oxidized [2Fe-2S]-[ferredoxin] + H2O = (2E)-4-hydroxy-3-methylbut-2-enyl diphosphate + 2 reduced [2Fe-2S]-[ferredoxin] + 2 H(+)
Not found in this genome: PksG (COG3425), HMG1 (COG1257), ERG12 (COG1577), ERG8 (COG3890), MVD1 (COG3407)
